Estradiol regulation in porto-sinusoidal vascular disease
Bos taurus pathway, WikiPathways WP5235
This pathway was inferred from Homo sapiens pathway WP5235.gpml (WP5235_r140232) with a 100.0% conversion rate.
Classified as: endothelial cell; disease pathway; portal hypertension; vascular associated smooth muscle cell; hypertension pathway; vascular disease

Porto-sinusoidal vascular disease (PSVD) is a rare disease (Schouten et al., 2015), affecting less than 1 in 2000 citizens (European standard) (Griffon et al., 2016). It is characterized by signs of presinusoidal portal hypertension without cirrhosis, where the cause of the hypertension is unknown (Lee et al., 2016; Schouten et al., 2011). Based on that what is known about the etiology of PSVD, its development can be categorized into five groups: immunological disorders, chronic infections, exposure to medications or toxins, prothrombic conditions, and genetic predisposition (Schouten et al., 2015). In practice, the disease has multiple contributing factors (Siramolpiwat et al., 2016). 

This pathway describes a mutation in the KCNN3 gene that is hypothesized to result in genetic predisposition to PSVD (Koot et al., 2016). PSVD has also been referred as idiopathic non-cirrhotic portal hypertension (INCPH), hepatoportal sclerosis, incomplete septal cirrhosis, obliterative portal venopathy, partial nodular transformation, non-cirrhotic portal fibrosis, nodular regenerative hyperplasia (NRH), and idiopathic portal hypertension (Schouten et al., 2015; Siramolpiwat et al., 2016; Besmond et al., 2017).

Interactions:
- Estradiol [nucleus] stimulates ESR1 [nucleus]
- ESR1 [nucleus] stimulates SP1 [nucleus]
- KCNN3 [nucleus] -> KCNN3 (transcription/translation)
- K⁺ leads to K⁺
- K⁺ leads to Endothelial hyperpolarization (dashed line)
- Endothelial hyperpolarization leads to Endothelial derived hyperpolarization (EDH) of vascular smooth muscle cells (dashed line)
- Endothelial derived hyperpolarization (EDH) of vascular smooth muscle cells leads to Vascular dilation (dashed line)
- Vascular dilation leads to Lower blood pressure (dashed line)
- Ca²⁺ stimulates CALM1
- CALM1 stimulates KCNN3
- Apamin inhibits KCNN3

Genes and proteins (5): KCNN3, ESR1, SP1, SP3, CALM1

Metabolites: Ca²⁺ (CHEBI:29108), Apamin (PubChem-compound 16133797), Estradiol (CHEBI:16469), K⁺ (CHEBI:29103)

Diagram labels: Vascular endothelial cell (e.g. in resistance artery); Nucleus; Vascular smooth muscle cell (e.g. in resistance artery)
Notes on components:
- KCNN3: A single nucleotide substitution (SNP) c.1348G>C in the KCNN3 gene was found in a father with INCPH and three of his children that were tested with Sanger- and whole-exome sequencing. These three children had developed signs of INCPH in the first ten years of their lives. A full sister of one of the girls had no complaints and did not participate in the examinations. Ultrasound and liver tests of the paternal grandparents showed no abnormalities of the liver. (Koot et al. 2015) KCNN genes are expressed in neurons, epithelium, endothelium of the vasculature, and several types of smooth muscle. The SK3 channel, which is a gene product of the KCNN3 gene, is involved in vascular tone- and blood pressure regulation. Calcium-induced activation of the SK3 channel will cause hyperpolarization of endothelial cells, resulting in hyperpolarization of the adjacent muscle cell, which is also known as an endothelium-derived hyperpolarizing factor (EDHF). This hyperpolarization of the muscle cells will then result in dilation in resistance arteries (Ledoux et al. 2006; Kohler et al. 2010). The level of SK3 channel expression in endothelial cells was found to be important for vascular tone and blood pressure in mice. (Taylor et al. 2003) Gene transcription: Two binding sites for the SP1 and SP3 transcription factors are present in the promotor region of the KCNN3 gene in mice. SP1 and SP3 compete to regulate the expression of the KCNN3 gene, influenced by the environment of the promotors. SP1 activates the expression of the gene, and SP3 inhibits the expression of the gene (Pierce et al., 2010; Xiong et al., 2020) . It was found that ERα stimulates the transcription KCNN3 through these transcription factors (Jacobson et al., 2003).
- Apamin: The SK3 channel is apamin sensitive. The peptide toxin apamin, present in bee venom, blocks the SK3 channels, reducing hyperpolarization of the cells (Morikawa, 2010; Weisbrod, 2020)
- KCNN3: Also referred to as: Small-conductance Ca2+- activated K+ (SK) channel Small conductance calcium-activated potassium channel protein 3 SK3 channel SKCa 3 KCa channel About: The SK3 channel is important for afterhyperpolarization following an action potential. One channel is made from four monomers which all contain six transmembrane segments, connected via a single pore loop. The N-termini and the C-termini are both located at the intracellular side of the membrane. A calmodulin molecule is located at the C-termini of the SK3 channel via a CaM-binding domain. Calmodulin will activate the SK3 channel upon binding of Ca²⁺. SK3 channels are not voltage-dependent. (Gu et al. 2018; Köhler et al. 1996; Weisbrod, 2020) Calcium-induced activation of the SK3 channel will cause hyperpolarization of endothelial cells, resulting in hyperpolarization of the adjacent muscle cell, which is also known as an endothelium-derived hyperpolarizing factor (EDHF). This hyperpolarization of the muscle cells will then result in dilation in resistance arteries (Ledoux et al. 2006; Kohler et al. 2010). The level of SK3 channel expression in endothelial cells was found to be important for vascular tone and blood pressure in mice. (Taylor et al. 2003)
Literature for components:
- Endothelial hyperpolarization: PMID 16443824, 20349244
- KCNN3: PMID 26658685, 16443824, 20349244, 12805243, 20682843, 12659870
- ESR1: PMID 12659870
- SP1: PMID 20682843
- Apamin: PMID 20813245, 33329039
- SP3: PMID 20682843
- KCNN3: PMID 29651007, 8781233, 33329039, 16443824, 20349244, 12805243
- Vascular dilation: PMID 16443824, 20349244
References:
- Lee H et al. (2016) Idiopathic Noncirrhotic Portal Hypertension: An Appraisal. J Pathol Transl Med. PMID 26563701
- Weisbrod D (2020) Small and Intermediate Calcium Activated Potassium Channels in the Heart: Role and Strategies in the Treatment of Cardiovascular Diseases. Front Physiol. PMID 33329039
- Taylor MS et al. (2003) Altered expression of small-conductance Ca2+-activated K+ (SK3) channels modulates arterial tone and blood pressure. Circ Res. PMID 12805243
- Pierce SL et al. (2010) SK3 channel expression during pregnancy is regulated through estrogen and Sp factor-mediated transcriptional control of the KCNN3 gene. Am J Physiol Endocrinol Metab. PMID 20682843
- Schouten JN et al. (2011) Idiopathic noncirrhotic portal hypertension. Hepatology. PMID 21574171
- Schouten JN et al. (2015) Idiopathic non-cirrhotic portal hypertension: a review. Orphanet J Rare Dis. PMID 26025214
- Sith Siramolpiwat et al. (2016) Idiopathic non-cirrhotic portal hypertension Journal of Rare Diseases Research & Treatment.
- Ledoux J et al. (2006) Calcium-activated potassium channels and the regulation of vascular tone. Physiology (Bethesda). PMID 16443824
- Gu M et al. (2018) Small-conductance Ca2+-activated K+channels: insights into their roles in cardiovascular disease. Exp Mol Med. PMID 29651007
- Jacobson D et al. (2003) Determinants contributing to estrogen-regulated expression of SK3. Biochem Biophys Res Commun. PMID 12659870
- Koot BG et al. (2016) A de novo mutation in KCNN3 associated with autosomal dominant idiopathic non-cirrhotic portal hypertension. J Hepatol. PMID 26658685
- Morikawa H et al. (2010) Ethanol action on dopaminergic neurons in the ventral tegmental area: interaction with intrinsic ion channels and neurotransmitter inputs. Int Rev Neurobiol. PMID 20813245
- Köhler R et al. (2010) Endothelial dysfunction and blood pressure alterations in K+-channel transgenic mice. Pflugers Arch. PMID 20349244
- Besmond C et al. (2018) Mutations in the novel gene FOPV are associated with familial autosomal dominant and non-familial obliterative portal venopathy. Liver Int. PMID 28792652
- Köhler M et al. (1996) Small-conductance, calcium-activated potassium channels from mammalian brain. Science. PMID 8781233
- Griffon N et al. (2016) Searching for rare diseases in PubMed: a blind comparison of Orphanet expert query and query based on terminological knowledge. BMC Med Inform Decis Mak. PMID 27484923